Lipopolysaccharide biosynthesis in Dialister pneumosintes F0677
Subsystem of AGORA2 Dialister pneumosintes F0677, a genome-scale metabolic model of Dialister pneumosintes F0677, version 2.01. It holds 30 reactions and 12 genes.

1. 3-deoxy-D-manno-octulosonic-acid 8-phosphate synthease, reversible (KDOPSr), EC 2.5.1.55
   D-Arabinose 5-phosphate + H2O + Phosphoenolpyruvate ⇌ 3-Deoxy-D-manno-octulosonate 8-phosphate + phosphate  (cytosol)
   Genes: BCB69_RS01460
   MetaNetX MNXR3176

2. 3-deoxy-manno-octulosonate-8-phosphatase (KDOPP), EC 3.1.3.45
   H2O + 3-Deoxy-D-manno-octulosonate 8-phosphate → 3-Deoxy-D-manno-2-octulosonate + phosphate  (cytosol)
   Genes: BCB69_RS01470
   MetaNetX MNXR3175

3. 3-deoxy-manno-octulosonate cytidylyltransferase (KDOCT2), EC 2.7.7.38
   CTP + 3-Deoxy-D-manno-2-octulosonate → CMP-3-deoxy-D-manno-octulosonate + Diphosphate  (cytosol)
   Genes: BCB69_RS01455
   MetaNetX MNXR69298

4. 3-deoxy-D-manno-octulosonic acid transferase (CDOSKT), EC 2.4.99.13
   CMP-3-deoxy-D-manno-octulosonate + KDO-lipid IV(A) ⇌ CMP + H+ + KDO(2)-lipid IV(A)  (cytosol)
   Genes: BCB69_RS01445
   MetaNetX MNXR3620

5. Endotoxin Synthesis (lauroyl transferase) (EDTXS1), EC 2.3.1.-
   Dodecanoyl-ACP (n-C12:0ACP) + KDO(2)-lipid IV(A) → acyl carrier protein + KDO(2)-lipid IV(A) with laurate  (cytosol)
   Genes: BCB69_RS01475 or BCB69_RS03390
   MetaNetX MNXR37169

6. Endotoxin Synthesis (myristoyl transferase) (EDTXS2), EC 2.3.1.-
   KDO(2)-lipid IV(A) with laurate + Myristoyl-ACP (n-C14:0ACP) → acyl carrier protein + KDO(2)-lipid (A)  (cytosol)
   MetaNetX MNXR26675

7. heptosyltransferase I (LPS core synthesis) (HEPT1), EC 2.4.1.-
   ADP-L-glycero-D-manno-heptose + KDO(2)-lipid (A) → ADP + H+ + heptosyl-kdo2-lipidA  (cytosol)
   Genes: BCB69_RS02700
   MetaNetX MNXR2941

8. heptosyltransferase II (LPS core synthesis) (HEPT2), EC 2.4.1.-
   ADP-L-glycero-D-manno-heptose + heptosyl-kdo2-lipidA → ADP + H+ + heptosyl-heptosyl-kdo2-lipidA  (cytosol)
   MetaNetX MNXR2942

9. LPS heptose kinase I (LPS core synthesis) (HEPK1), EC 2.7.1.166
   ATP + heptosyl-heptosyl-kdo2-lipidA → ADP + H+ + phospho-heptosyl-heptosyl-kdo2-lipidA  (cytosol)
   MetaNetX MNXR69227

10. heptosyltransferase III (LPS core synthesis) (HEPT3), EC 2.4.1.-
   ADP-L-glycero-D-manno-heptose + phospho-heptosyl-heptosyl-kdo2-lipidA → ADP + H+ + heptosyl-phospho-heptosyl-heptosyl-kdo2-lipidA  (cytosol)
   MetaNetX MNXR83108

11. LPS heptose kinase II (LPS core synthesis) (HEPK2), EC 2.7.1.167
   ATP + heptosyl-phospho-heptosyl-heptosyl-kdo2-lipidA → ADP + H+ + phospho-heptosyl-phospho-heptosyl-heptosyl-kdo2-lipidA  (cytosol)
   MetaNetX MNXR69228

12. 3-deoxy-D-manno-octulosonic acid transferase III (LPS core biosynthesis) (MOAT3C), EC 2.4.99.12
   CMP-3-deoxy-D-manno-octulosonate + phospho-heptosyl-phospho-heptosyl-heptosyl-kdo2-lipidA → CMP + H+ + kdo-phospho-heptosyl-phospho-heptosyl-heptosyl-kdo2-lipidA  (cytosol)
   MetaNetX MNXR69478

13. rhamnosyltransferase I (LPS core biosynthesis) (RHAT1), EC 2.4.1.-
   dTDP-L-rhamnose + kdo-phospho-heptosyl-phospho-heptosyl-heptosyl-kdo2-lipidA → dTDP + H+ + inner core oligosaccharide lipid A (E coli)  (cytosol)
   MetaNetX MNXR94267

14. glucosyltransferase I (LPS core synthesis) (GLCTR1), EC 2.4.1.-
   inner core oligosaccharide lipid A (E coli) + UDPglucose → glucosyl-inner core oligosaccharide lipid A + H+ + UDP  (cytosol)
   MetaNetX MNXR94192

15. galactosyltransferase I (LPS core synthesis) (GALT1), EC 2.4.1.-
   glucosyl-inner core oligosaccharide lipid A + UDPglucose → galactosyl-glucosyl-inner core oligosaccharide lipid A + H+ + UDP  (cytosol)
   MetaNetX MNXR69104

16. glucosyltransferase II (LPS core synthesis) (GLCTR2), EC 2.4.1.-
   galactosyl-glucosyl-inner core oligosaccharide lipid A + UDPglucose → glucosyl-galactosyl-glucosyl-inner core oligosaccharide lipid A + H+ + UDP  (cytosol)
   MetaNetX MNXR69158

17. glucosyltransferase III (LPS core synthesis) (GLCTR3), EC 2.4.1.-
   glucosyl-galactosyl-glucosyl-inner core oligosaccharide lipid A + UDPglucose → glucosyl-glucosyl-galactosyl-glucosyl-inner core oligosaccharide lipid A + H+ + UDP  (cytosol)
   MetaNetX MNXR69159

18. heptosyltransferase IV (LPS core synthesis) (HEPT4), EC 2.4.1.56
   ADP-L-glycero-D-manno-heptose + glucosyl-glucosyl-galactosyl-glucosyl-inner core oligosaccharide lipid A → ADP + core oligosaccharide lipid A + H+  (cytosol)
   MetaNetX MNXR83109

19. 3-deoxy-D-manno-octulosonic acid transferase (MOAT), EC 2.4.99.12
   CMP-3-deoxy-D-manno-octulosonate + 2,3,23-Tetrakis(beta-hydroxymyristoyl)-D-glucosaminyl-1,6-beta-D-glucosamine 1,4-bisphosphate → CMP + H+ + KDO-lipid IV(A)  (cytosol)
   Genes: BCB69_RS01445
   MetaNetX MNXR3619

20. sedoheptulose 7-phosphate isomerase (reversible) (S7PIr), EC 5.3.1.-
   Sedoheptulose 7-phosphate ⇌ D-Glycero-D-manno-heptose 7-phosphate  (cytosol)
   MetaNetX MNXR19002

21. D-glycero-D-manno-heptose 7-phosphate kinase (GMHEPK), EC 2.7.1.167, 2.7.7.70
   ATP + D-Glycero-D-manno-heptose 7-phosphate → ADP + D-Glycero-D-manno-heptose 1,7-bisphosphate + H+  (cytosol)
   MetaNetX MNXR58824

22. D-glycero-D-manno-heptose 1,7-bisphosphate phosphatase (GMHEPPA), EC 3.1.3.82, 3.1.3.83
   D-Glycero-D-manno-heptose 1,7-bisphosphate + H2O → D-Glycero-D-manno-heptose 1-phosphate + phosphate  (cytosol)
   Genes: BCB69_RS02705
   MetaNetX MNXR2786

23. D-glycero-D-manno-hepose 1-phosphate adenyltransferase (GMHEPAT), EC 2.7.1.167, 2.7.7.70
   ATP + D-Glycero-D-manno-heptose 1-phosphate + H+ → ADP-D-glycero-D-manno-heptose + Diphosphate  (cytosol)
   MetaNetX MNXR74523

24. ADP-D-glycero-D-manno-heptose epimerase (AGMHE), EC 5.1.3.20
   ADP-D-glycero-D-manno-heptose → ADP-L-glycero-D-manno-heptose  (cytosol)
   MetaNetX MNXR74422

25. dTDP-4-dehydrorhamnose reductase, reversible (TDPDRRr), EC 1.1.1.133
   dTDP-4-dehydro-6-deoxy-L-mannose(2-) + H+ + NADPH ⇌ dTDP-L-rhamnose + NADP+  (cytosol)
   MetaNetX MNXR69950

26. UDP-3-O-acetylglucosamine deacetylase (UHGADA), EC 3.5.1.108
   H2O + UDP-3-O-(3-hydroxytetradecanoyl)-N-acetylglucosamine → Acetate + UDP-3-O-(3-hydroxytetradecanoyl)-D-glucosamine  (cytosol)
   Genes: BCB69_RS04855
   MetaNetX MNXR56025

27. UDP-3-O-(3-hydroxymyristoyl)glucosamine acyltransferase (U23GAAT), EC 2.3.1.191
   (R)-3-Hydroxytetradecanoyl-[acyl-carrier protein] + UDP-3-O-(3-hydroxytetradecanoyl)-D-glucosamine → acyl carrier protein + H+ + UDP-2,3-bis(3-hydroxytetradecanoyl)glucosamine  (cytosol)
   Genes: BCB69_RS03395
   MetaNetX MNXR38093

28. Lipid A disaccaride synthase (LPADSS), EC 2.4.1.182
   2,3-Bis(3-hydroxytetradecanoyl)-beta-D-glucosaminyl 1-phosphate + UDP-2,3-bis(3-hydroxytetradecanoyl)glucosamine → H+ + Lipid A Disaccharide + UDP  (cytosol)
   Genes: BCB69_RS01435
   MetaNetX MNXR55674

29. Tetraacyldisaccharide 4kinase (TDSK), EC 2.7.1.130
   ATP + Lipid A Disaccharide → ADP + H+ + 2,3,23-Tetrakis(beta-hydroxymyristoyl)-D-glucosaminyl-1,6-beta-D-glucosamine 1,4-bisphosphate  (cytosol)
   Genes: BCB69_RS01450
   MetaNetX MNXR5010

30. UDP-sugar hydrolase (USHD), EC 3.6.1.45
   H2O + UDP-2,3-bis(3-hydroxytetradecanoyl)glucosamine → 2 H+ + 2,3-Bis(3-hydroxytetradecanoyl)-beta-D-glucosaminyl 1-phosphate + UMP  (cytosol)
   MetaNetX MNXR5314

Genes: BCB69_RS01445, BCB69_RS01475, BCB69_RS03390, BCB69_RS02705, BCB69_RS02700, BCB69_RS01455, BCB69_RS01470, BCB69_RS01460, BCB69_RS01435, BCB69_RS01450, BCB69_RS03395, BCB69_RS04855